Galactose metabolism in Burkholderia dolosa

Class: Carbohydrate metabolism. Proteins placed by automatic annotation (unreviewed entries).

Member: UDP-glucose 4-epimerase (EC 5.1.3.2). Genes: galE (I6K02_10435, A0A892I046)
  UDP-alpha-D-glucose = UDP-alpha-D-galactose [RHEA:22168]
